Fatty acids biosynthesis in Marmoricola solisilvae YR1

Genome GCF_031656915.1 (Actinomycetota); 13 of 15 orthologous groups present.

- AccA, Acetyl-CoA carboxylase alpha subunit (COG0825; EC 6.4.1.2): Q9R13_RS14750 (WP_310961928.1, 496 aa)
- AccB, Biotin carboxyl carrier protein (COG0511): Q9R13_RS04265 (WP_310963841.1, 394 aa)
- AccD, Acetyl-CoA carboxylase beta subunit (COG0777; EC 6.4.1.2): Q9R13_RS14750 (WP_310961928.1, 496 aa)
- FabD, Malonyl CoA-acyl carrier protein transacylase (COG0331; EC 2.3.1.39): Q9R13_RS04265 (WP_310963841.1, 394 aa)
- FabH, 3-oxoacyl-[acyl-carrier-protein] synthase III (COG0332; EC 2.3.1.41;EC 2.3.1.180): Q9R13_RS04270 (WP_310963843.1, 334 aa)
- FabG, 3-oxoacyl-[acyl-carrier-protein] reductase (COG1028; EC 1.1.1.100): Q9R13_RS02670 (WP_310963509.1, 250 aa), Q9R13_RS02885 (WP_310963555.1, 237 aa), Q9R13_RS02915 (WP_310963560.1, 251 aa), Q9R13_RS03295 (WP_310963639.1, 302 aa), Q9R13_RS03300 (WP_310963640.1, 251 aa), Q9R13_RS03360 (WP_310963653.1, 267 aa), Q9R13_RS03620 (WP_310963709.1, 255 aa), Q9R13_RS03625 (WP_310963710.1, 305 aa), Q9R13_RS03800 (WP_310963744.1, 445 aa), Q9R13_RS05420 (WP_310964053.1, 256 aa), Q9R13_RS05470 (WP_310964063.1, 247 aa), Q9R13_RS06180 (WP_310964193.1, 253 aa), Q9R13_RS06920 (WP_310964331.1, 251 aa), Q9R13_RS08105 (WP_310964582.1, 258 aa), Q9R13_RS10210 (WP_310965070.1, 252 aa), Q9R13_RS10835 (WP_310961195.1, 246 aa), Q9R13_RS10890 (WP_310961206.1, 254 aa), Q9R13_RS10930 (WP_310961214.1, 262 aa), Q9R13_RS11020 (WP_310961229.1, 284 aa), Q9R13_RS11515 (WP_310961323.1, 247 aa), Q9R13_RS11520 (WP_310961324.1, 259 aa), Q9R13_RS12245 (WP_310961461.1, 475 aa), Q9R13_RS12435 (WP_310961497.1, 268 aa), Q9R13_RS14090 (WP_310961802.1, 262 aa), Q9R13_RS14745 (WP_310961927.1, 266 aa), Q9R13_RS15035 (WP_310961984.1, 261 aa), Q9R13_RS16470 (WP_310962259.1, 234 aa), Q9R13_RS16555 (WP_310962274.1, 251 aa), Q9R13_RS17510 (WP_310962457.1, 252 aa), Q9R13_RS17630 (WP_310962481.1, 113 aa), Q9R13_RS17650 (WP_310962485.1, 260 aa), Q9R13_RS17680 (WP_310962491.1, 256 aa), Q9R13_RS17715 (WP_310962497.1, 257 aa), Q9R13_RS17765 (WP_310962507.1, 260 aa)
- FabI, Enoyl-[acyl-carrier-protein] reductase (COG0623; EC 1.3.1.9): Q9R13_RS02880 (WP_310963554.1, 256 aa)
- FabB, 3-oxoacyl-[acyl-carrier-protein] synthase (COG0304; EC 2.3.1.41): Q9R13_RS04280 (WP_310963845.1, 418 aa)
- PaaJ, Acetyl-CoA acetyltransferase (COG0183; EC 2.3.1.9): Q9R13_RS02950 (WP_310963566.1, 373 aa), Q9R13_RS03255 (WP_310963630.1, 363 aa), Q9R13_RS03260 (WP_310963631.1, 388 aa), Q9R13_RS03290 (WP_310963638.1, 388 aa), Q9R13_RS03350 (WP_310963651.1, 386 aa), Q9R13_RS03550 (WP_310963693.1, 389 aa), Q9R13_RS03795 (WP_310963743.1, 426 aa), Q9R13_RS05410 (WP_310964052.1, 381 aa), Q9R13_RS05475 (WP_310964064.1, 391 aa), Q9R13_RS06485 (WP_310964250.1, 405 aa), Q9R13_RS10885 (WP_310961205.1, 387 aa), Q9R13_RS14320 (WP_310961848.1, 404 aa), Q9R13_RS17700 (WP_310962494.1, 326 aa), Q9R13_RS17775 (WP_310962509.1, 395 aa), Q9R13_RS18095 (WP_310962564.1, 392 aa), Q9R13_RS18760 (WP_310962691.1, 396 aa)
- FadB, 3-hydroxyacyl-CoA dehydrogenase (COG1250; EC 1.1.1.35): Q9R13_RS14325 (WP_310961849.1, 747 aa), Q9R13_RS18705 (WP_310962677.1, 593 aa)
- CaiD, Enoyl-CoA hydratase/carnithine racemase (COG1024; EC 4.2.1.17;EC 4.2.1.149): Q9R13_RS02925 (WP_310963561.1, 263 aa), Q9R13_RS03220 (WP_310963622.1, 266 aa), Q9R13_RS03305 (WP_310963641.1, 261 aa), Q9R13_RS04365 (WP_310963861.1, 333 aa), Q9R13_RS05365 (WP_310964043.1, 260 aa), Q9R13_RS05430 (WP_310964055.1, 271 aa), Q9R13_RS05460 (WP_310964061.1, 258 aa), Q9R13_RS05480 (WP_310964065.1, 271 aa), Q9R13_RS06770 (WP_310964302.1, 256 aa), Q9R13_RS07360 (WP_310964423.1, 288 aa), Q9R13_RS07530 (WP_310964456.1, 266 aa), Q9R13_RS07840 (WP_310964522.1, 254 aa), Q9R13_RS08470 (WP_310964663.1, 257 aa), Q9R13_RS10845 (WP_310961197.1, 265 aa), Q9R13_RS11005 (WP_310961227.1, 247 aa), Q9R13_RS12960 (WP_310961592.1, 248 aa), Q9R13_RS13535 (WP_310961700.1, 270 aa), Q9R13_RS14325 (WP_310961849.1, 747 aa), Q9R13_RS15405 (WP_310962055.1, 254 aa), Q9R13_RS16935 (WP_310962348.1, 270 aa), Q9R13_RS17225 (WP_310962403.1, 271 aa), Q9R13_RS17465 (WP_310962448.1, 284 aa), Q9R13_RS17470 (WP_310962449.1, 259 aa), Q9R13_RS17675 (WP_310962490.1, 313 aa), Q9R13_RS17800 (WP_310962514.1, 265 aa), Q9R13_RS18860 (WP_310962713.1, 259 aa)
- CaiA, Acyl-CoA dehydrogenase (COG1960; EC 1.3.99.-): Q9R13_RS01185 (WP_310963212.1, 547 aa), Q9R13_RS02760 (WP_310963524.1, 408 aa), Q9R13_RS02765 (WP_310963525.1, 458 aa), Q9R13_RS03175 (WP_310963614.1, 406 aa), Q9R13_RS03180 (WP_310963615.1, 346 aa), Q9R13_RS03365 (WP_310963654.1, 413 aa), Q9R13_RS03375 (WP_310963656.1, 391 aa), Q9R13_RS03380 (WP_310963657.1, 287 aa), Q9R13_RS03385 (WP_310963658.1, 303 aa), Q9R13_RS03470 (WP_310963676.1, 388 aa), Q9R13_RS03565 (WP_310963697.1, 737 aa), Q9R13_RS03590 (WP_310963703.1, 703 aa), Q9R13_RS04800 (WP_310963950.1, 398 aa), Q9R13_RS05370 (WP_310964044.1, 384 aa), Q9R13_RS05425 (WP_310964054.1, 378 aa), Q9R13_RS05455 (WP_310964060.1, 384 aa), Q9R13_RS05535 (WP_056680449.1, 373 aa), Q9R13_RS07390 (WP_310964430.1, 394 aa), Q9R13_RS07460 (WP_310964443.1, 401 aa), Q9R13_RS08375 (WP_310964642.1, 379 aa), Q9R13_RS10840 (WP_310961196.1, 382 aa), Q9R13_RS11035 (WP_310961232.1, 394 aa), Q9R13_RS12395 (WP_310961489.1, 663 aa), Q9R13_RS12965 (WP_310961593.1, 391 aa), Q9R13_RS12980 (WP_310961596.1, 388 aa), Q9R13_RS13500 (WP_310961693.1, 392 aa), Q9R13_RS14350 (WP_310961854.1, 424 aa), Q9R13_RS14445 (WP_310961873.1, 384 aa), Q9R13_RS14785 (WP_310961935.1, 628 aa), Q9R13_RS17025 (WP_310962364.1, 399 aa), Q9R13_RS17520 (WP_310962459.1, 388 aa), Q9R13_RS17610 (WP_310962477.1, 411 aa), Q9R13_RS17640 (WP_310962483.1, 613 aa), Q9R13_RS17660 (WP_310962487.1, 383 aa), Q9R13_RS17665 (WP_310962488.1, 438 aa), Q9R13_RS18060 (WP_310962557.1, 393 aa), Q9R13_RS18175 (WP_310962579.1, 350 aa), Q9R13_RS18180 (WP_310962580.1, 383 aa)
- AcpP, Acyl carrier protein (COG0236): Q9R13_RS04275 (WP_310963844.1, 81 aa)
Not found in this genome: AccC (COG0439), FabA (COG0764)
